Pathway: Sulfur metabolism - Tepidibacter aestuarii
KEGG pathway teb00920
Organism: Tepidibacter aestuarii (Prokaryotes > Bacteria > Clostridia > Tepidibacter)
Derived from the reference map by orthology, which does not show that the pathway is active here.
Class: Metabolism > Energy metabolism

Sulfur is an essential element for life and the metabolism of organic sulfur compounds plays an important role in the global sulfur cycle. Sulfur occurs in various oxidation states ranging from +6 in sulfate to -2 in sulfide (H2S). Sulfate reduction can occur in both an energy consuming assimilatory pathway and an energy producing dissimilatory pathway. The assimilatory pathway, which is found in a wide range of organisms, produces reduced sulfur compounds for the biosynthesis of S-containing amino acids and does not lead to direct excretion of sulfide. In the dissimilatory pathway, which is restricted to obligatory anaerobic bacterial and archaeal lineages, sulfate (or sulfur) is the terminal electron acceptor of the respiratory chain producing large quantities of inorganic sulfide. Both pathways start from the activation of sulfate by reaction with ATP to form adenylyl sulfate (APS). In the assimilatory pathway APS is converted to 3'-phosphoadenylyl sulfate (PAPS) and then reduced to sulfite, and sulfite is further reduced to sulfide by the assimilatory sulfite reductase. In the dissimilatory pathway APS is directly reduced to sulfite, and sulfite is further reduced to sulfide by the dissimilatory sulfite reductase. The capacity for oxidation of sulfur is quite widespread among bacteria and archaea, comprising phototrophs and chemolithoautotrophs. The SOX (sulfur-oxidation) system is a well-known sulfur oxidation pathway and is found in both photosynthetic and non-photosynthetic sulfur-oxidizing bacteria. Green sulfur bacteria and purple sulfur bacteria carry out anoxygenic photosynthesis with reduced sulfur compounds such as sulfide and elemental sulfur, as well as thiosulfate (in some species with the SOX system), as the electron donor for photoautotrophic growth. In some chemolithoautotrophic sulfur oxidizers (such as Thiobacillus denitrificans), it has been suggested that dissimilatory sulfur reduction enzymes operate in the reverse direction, forming a sulfur oxidation pathway from sulfite to APS and then to sulfate.

Reactions:
* Sulfate <=> Adenylyl sulfate. ATP + Sulfate <=> Diphosphate + Adenylyl sulfate (R00529, EC 2.7.7.4). Catalysed by sulfate adenylyltransferase subunit 1: T8CH_2744; sulfate adenylyltransferase subunit 2: T8CH_2745.
* Adenylyl sulfate => 3'-Phosphoadenylyl sulfate. ATP + Adenylyl sulfate <=> ADP + 3'-Phosphoadenylyl sulfate (R00509, EC 2.7.1.25). Catalysed by adenylylsulfate kinase: yisZ (T8CH_2749).
* Sulfite <=> Hydrogen sulfide. Hydrogen sulfide + 3 NADP+ + 3 H2O <=> Sulfite + 3 NADPH + 3 H+ (R00858, EC 1.8.1.2). Catalysed by anaerobic sulfite reductase subunit C: asrC (T8CH_2655); anaerobic sulfite reductase subunit A: asrA (T8CH_2657); anaerobic sulfite reductase subunit B: asrB (T8CH_2656).
* Adenylyl sulfate <=> Sulfite. AMP + Sulfite + FAD <=> Adenylyl sulfate + FADH2 (R08553, EC 1.8.99.2). Catalysed by adenylylsulfate reductase, subunit A: aprA (T8CH_2748); adenylylsulfate reductase, subunit B: T8CH_2747.
* 3'-Phosphoadenylyl sulfate => Adenylyl sulfate. 3'-Phosphoadenylyl sulfate + H2O <=> Adenylyl sulfate + Orthophosphate (R00508, EC 3.1.3.7). Catalysed by 3'(2'), 5'-bisphosphate nucleotidase: cysQ (T8CH_2746); bifunctional oligoribonuclease and PAP phosphatase NrnA: T8CH_2139.
* Sulfite <=> Hydrogen sulfide. Sulfite + 3 NADH + 3 H+ <=> Hydrogen sulfide + 3 NAD+ + 3 H2O (R10146). Catalysed by anaerobic sulfite reductase subunit C: asrC; anaerobic sulfite reductase subunit A: asrA; anaerobic sulfite reductase subunit B: asrB.

Other genes on the map:
* T8CH_2082: NitT/TauT family transport system substrate-binding protein [K15553]
* T8CH_2080: NitT/TauT family transport system permease protein [K15554]
* T8CH_1244: ABC transporter [K15555; EC 7.6.2.14]
* ssuB (T8CH_2081): aliphatic sulfonate ABC transporter (ATP-binding protein) [K15555; EC 7.6.2.14]

Modules complete in this genome:
* Cysteine biosynthesis, serine => cysteine (M00021)
